Spermidine biosynthesis in Oceanobacillus limi

Class: Amine and polyamine biosynthesis. Proteins placed by automatic annotation (unreviewed entries).

Sub-pathway: spermidine from putrescine
Step 1 of 1: spermidine synthase (EC 2.5.1.16). Genes: speE (SAMN05216389_103160, A0A1I0AB16)
  S-adenosyl 3-(methylsulfanyl)propylamine + putrescine = S-methyl-5'-thioadenosine + spermidine + H(+) [RHEA:12721]
